Clusters of the STRING functional association network
Organism: Aegilops tauschii

Mixed, incl. Regulation of wax biosynthetic process, and Elongation factor Tu C-terminal domain: A0A452YTD0 (Uncharacterized protein); A0A453BSJ4 (Importin N-terminal domain-containing protein); A0A453CVY9 (Tr-type G domain-containing protein); A0A453HCU8 (WD_REPEATS_REGION domain-containing protein); A0A453HD97 (WD_REPEATS_REGION domain-containing protein); A0A453HW66 (WD_REPEATS_REGION domain-containing protein); A0A453KHN9 (Uncharacterized protein); A0A453NE67 (Uncharacterized protein); A0A453PLI8 (Uncharacterized protein); A0A453RNA1 (Uncharacterized protein)
mRNA decay by 3 to 5 exoribonuclease: A0A452YTD0 (Uncharacterized protein); A0A453CVY9 (Tr-type G domain-containing protein); A0A453HCU8 (WD_REPEATS_REGION domain-containing protein); A0A453KHN9 (Uncharacterized protein); A0A453PLI8 (Uncharacterized protein)
Mixed, incl. Ribosomal protein S15, and Nucleoside diphosphate kinase: A0A452XDD9 (Uncharacterized protein); A0A452XUS5 (Uncharacterized protein); A0A452YVI3 (Nucleoside diphosphate kinase); A0A453IDB7 (Uncharacterized protein); A0A453NU68 (Uncharacterized protein)
Mixed, incl. TGF-beta receptor signaling activates SMADs, and pICln-Sm protein complex: A0A452YC50 (Uncharacterized protein); A0A453C6T0 (Small nuclear ribonucleoprotein Sm D1); A0A453D998 (DUF4283 domain-containing protein); A0A453IHU5 (Uncharacterized protein); A0A453KQ38 (WD_REPEATS_REGION domain-containing protein); A0A453L9R8 (WD_REPEATS_REGION domain-containing protein); A0A453LQQ9 (WD_REPEATS_REGION domain-containing protein); A0A453M686 (CCHC-type domain-containing protein); A0A453N9A7 (Protein arginine N-methyltransferase); A0A453SA04 (WD_REPEATS_REGION domain-containing protein)
pICln-Sm protein complex, and Peptidyl-arginine N-methylation: A0A453C6T0 (Small nuclear ribonucleoprotein Sm D1); A0A453IHU5 (Uncharacterized protein); A0A453L9R8 (WD_REPEATS_REGION domain-containing protein); A0A453LQQ9 (WD_REPEATS_REGION domain-containing protein); A0A453N9A7 (Protein arginine N-methyltransferase)
Mixed, incl. SWIB/MDM2 domain, and Histone demethylase JHDM2-like: A0A452XFW7 (Uncharacterized protein); A0A452XYF3 (Uncharacterized protein); A0A452Y2Q1 (Uncharacterized protein); A0A452YLT6 (Uncharacterized protein); A0A452YZF1 (Uncharacterized protein); A0A453A641 (H15 domain-containing protein); A0A453BAQ8 (Uncharacterized protein); A0A453BUS4 (SWIB domain-containing protein); A0A453C7P8 (Uncharacterized protein); A0A453D3V2 (Uncharacterized protein); A0A453DHC0 (Uncharacterized protein); A0A453EZ66 (Uncharacterized protein); A0A453F827 (Uncharacterized protein); A0A453F8P9 (Uncharacterized protein); A0A453FQZ4 (Uncharacterized protein); A0A453FZA3 (Uncharacterized protein); A0A453G4M6 (Methyltransferase); A0A453G747 (Uncharacterized protein); A0A453GLI6 (Uncharacterized protein); A0A453GQW8 (X8 domain-containing protein); A0A453H0Y5 (X8 domain-containing protein); A0A453H959 (Uncharacterized protein); A0A453HBI8 (Uncharacterized protein); A0A453HIQ5 (Uncharacterized protein); A0A453HPA6 (AAI domain-containing protein); A0A453I0W6 (Uncharacterized protein); A0A453I388 (Uncharacterized protein); A0A453I3F9 (Uncharacterized protein); A0A453II75 (Uncharacterized protein); A0A453JDG0 (Uncharacterized protein); A0A453JEJ4 (X8 domain-containing protein); A0A453JHD3 (JmjC domain-containing protein); A0A453JQD2 (Uncharacterized protein); A0A453K386 (SWIB domain-containing protein); A0A453K3T4 (Uncharacterized protein); A0A453K769 (Uncharacterized protein); A0A453KDF7 (AAI domain-containing protein); A0A453KH45 (SWIB domain-containing protein); A0A453KIV9 (X8 domain-containing protein); A0A453KLC6 (Uncharacterized protein); A0A453KS20 (Uncharacterized protein); A0A453LEH4 (Uncharacterized protein); A0A453LUE2 (Uncharacterized protein); A0A453LVJ9 (SWIB domain-containing protein); A0A453LW25 (Uncharacterized protein); A0A453LZF9 (Uncharacterized protein); A0A453M144 (X8 domain-containing protein); A0A453M2H2 (Uncharacterized protein); A0A453MSL6 (Uncharacterized protein); A0A453MUI3 (Uncharacterized protein); A0A453N5Q7 (SWIB domain-containing protein); A0A453NKJ9 (Uncharacterized protein); A0A453NN85 (Uncharacterized protein); A0A453NUU0 (Uncharacterized protein); A0A453NYW1 (Uncharacterized protein); A0A453QJ97 (Uncharacterized protein); A0A453RA93 (Uncharacterized protein); A0A453RJ17 (Uncharacterized protein)
Mixed, incl. SWIB/MDM2 domain, and SMARCC, C-terminal: A0A452XFW7 (Uncharacterized protein); A0A452XYF3 (Uncharacterized protein); A0A452Y2Q1 (Uncharacterized protein); A0A452YLT6 (Uncharacterized protein); A0A452YZF1 (Uncharacterized protein); A0A453BUS4 (SWIB domain-containing protein); A0A453C7P8 (Uncharacterized protein); A0A453D3V2 (Uncharacterized protein); A0A453DHC0 (Uncharacterized protein); A0A453EZ66 (Uncharacterized protein); A0A453F827 (Uncharacterized protein); A0A453F8P9 (Uncharacterized protein); A0A453FQZ4 (Uncharacterized protein); A0A453FZA3 (Uncharacterized protein); A0A453G4M6 (Methyltransferase); A0A453G747 (Uncharacterized protein); A0A453GLI6 (Uncharacterized protein); A0A453GQW8 (X8 domain-containing protein); A0A453H0Y5 (X8 domain-containing protein); A0A453H959 (Uncharacterized protein); A0A453HBI8 (Uncharacterized protein); A0A453HIQ5 (Uncharacterized protein); A0A453HPA6 (AAI domain-containing protein); A0A453I0W6 (Uncharacterized protein); A0A453I388 (Uncharacterized protein); A0A453I3F9 (Uncharacterized protein); A0A453II75 (Uncharacterized protein); A0A453JDG0 (Uncharacterized protein); A0A453JEJ4 (X8 domain-containing protein); A0A453JHD3 (JmjC domain-containing protein); A0A453JQD2 (Uncharacterized protein); A0A453K386 (SWIB domain-containing protein); A0A453K3T4 (Uncharacterized protein); A0A453K769 (Uncharacterized protein); A0A453KH45 (SWIB domain-containing protein); A0A453KIV9 (X8 domain-containing protein); A0A453KLC6 (Uncharacterized protein); A0A453KS20 (Uncharacterized protein); A0A453LEH4 (Uncharacterized protein); A0A453LUE2 (Uncharacterized protein); A0A453LVJ9 (SWIB domain-containing protein); A0A453LW25 (Uncharacterized protein); A0A453LZF9 (Uncharacterized protein); A0A453M144 (X8 domain-containing protein); A0A453M2H2 (Uncharacterized protein); A0A453MUI3 (Uncharacterized protein); A0A453N5Q7 (SWIB domain-containing protein); A0A453NKJ9 (Uncharacterized protein); A0A453NN85 (Uncharacterized protein); A0A453NUU0 (Uncharacterized protein); A0A453NYW1 (Uncharacterized protein); A0A453RA93 (Uncharacterized protein); A0A453RJ17 (Uncharacterized protein)
Mixed, incl. SWIB/MDM2 domain, and SMARCC, C-terminal: A0A452XFW7 (Uncharacterized protein); A0A452XYF3 (Uncharacterized protein); A0A452Y2Q1 (Uncharacterized protein); A0A452YLT6 (Uncharacterized protein); A0A452YZF1 (Uncharacterized protein); A0A453BUS4 (SWIB domain-containing protein); A0A453C7P8 (Uncharacterized protein); A0A453D3V2 (Uncharacterized protein); A0A453DHC0 (Uncharacterized protein); A0A453EZ66 (Uncharacterized protein); A0A453F827 (Uncharacterized protein); A0A453F8P9 (Uncharacterized protein); A0A453FQZ4 (Uncharacterized protein); A0A453FZA3 (Uncharacterized protein); A0A453G747 (Uncharacterized protein); A0A453GLI6 (Uncharacterized protein); A0A453GQW8 (X8 domain-containing protein); A0A453H0Y5 (X8 domain-containing protein); A0A453H959 (Uncharacterized protein); A0A453HBI8 (Uncharacterized protein); A0A453HIQ5 (Uncharacterized protein); A0A453I0W6 (Uncharacterized protein); A0A453I3F9 (Uncharacterized protein); A0A453II75 (Uncharacterized protein); A0A453JDG0 (Uncharacterized protein); A0A453JEJ4 (X8 domain-containing protein); A0A453JQD2 (Uncharacterized protein); A0A453K386 (SWIB domain-containing protein); A0A453K3T4 (Uncharacterized protein); A0A453K769 (Uncharacterized protein); A0A453KH45 (SWIB domain-containing protein); A0A453KIV9 (X8 domain-containing protein); A0A453LEH4 (Uncharacterized protein); A0A453LUE2 (Uncharacterized protein); A0A453LVJ9 (SWIB domain-containing protein); A0A453LW25 (Uncharacterized protein); A0A453LZF9 (Uncharacterized protein); A0A453M144 (X8 domain-containing protein); A0A453M2H2 (Uncharacterized protein); A0A453MUI3 (Uncharacterized protein); A0A453N5Q7 (SWIB domain-containing protein); A0A453NKJ9 (Uncharacterized protein); A0A453NN85 (Uncharacterized protein); A0A453NUU0 (Uncharacterized protein); A0A453NYW1 (Uncharacterized protein); A0A453RA93 (Uncharacterized protein); A0A453RJ17 (Uncharacterized protein)
Mixed, incl. SWIB/MDM2 domain, and SMARCC, C-terminal: A0A452XFW7 (Uncharacterized protein); A0A452XYF3 (Uncharacterized protein); A0A452YLT6 (Uncharacterized protein); A0A452YZF1 (Uncharacterized protein); A0A453BUS4 (SWIB domain-containing protein); A0A453C7P8 (Uncharacterized protein); A0A453D3V2 (Uncharacterized protein); A0A453DHC0 (Uncharacterized protein); A0A453EZ66 (Uncharacterized protein); A0A453F827 (Uncharacterized protein); A0A453F8P9 (Uncharacterized protein); A0A453G747 (Uncharacterized protein); A0A453GLI6 (Uncharacterized protein); A0A453GQW8 (X8 domain-containing protein); A0A453H0Y5 (X8 domain-containing protein); A0A453H959 (Uncharacterized protein); A0A453HBI8 (Uncharacterized protein); A0A453HIQ5 (Uncharacterized protein); A0A453I0W6 (Uncharacterized protein); A0A453I3F9 (Uncharacterized protein); A0A453JDG0 (Uncharacterized protein); A0A453JEJ4 (X8 domain-containing protein); A0A453JQD2 (Uncharacterized protein); A0A453K386 (SWIB domain-containing protein); A0A453K3T4 (Uncharacterized protein); A0A453K769 (Uncharacterized protein); A0A453KH45 (SWIB domain-containing protein); A0A453LEH4 (Uncharacterized protein); A0A453LUE2 (Uncharacterized protein); A0A453LVJ9 (SWIB domain-containing protein); A0A453LW25 (Uncharacterized protein); A0A453LZF9 (Uncharacterized protein); A0A453M144 (X8 domain-containing protein); A0A453M2H2 (Uncharacterized protein); A0A453MUI3 (Uncharacterized protein); A0A453N5Q7 (SWIB domain-containing protein); A0A453NKJ9 (Uncharacterized protein); A0A453NN85 (Uncharacterized protein); A0A453NUU0 (Uncharacterized protein); A0A453NYW1 (Uncharacterized protein); A0A453RA93 (Uncharacterized protein); A0A453RJ17 (Uncharacterized protein)
Mixed, incl. SWIB/MDM2 domain, and SMARCC, C-terminal: A0A452XFW7 (Uncharacterized protein); A0A452XYF3 (Uncharacterized protein); A0A452YLT6 (Uncharacterized protein); A0A452YZF1 (Uncharacterized protein); A0A453BUS4 (SWIB domain-containing protein); A0A453C7P8 (Uncharacterized protein); A0A453DHC0 (Uncharacterized protein); A0A453EZ66 (Uncharacterized protein); A0A453F827 (Uncharacterized protein); A0A453F8P9 (Uncharacterized protein); A0A453G747 (Uncharacterized protein); A0A453GLI6 (Uncharacterized protein); A0A453GQW8 (X8 domain-containing protein); A0A453H0Y5 (X8 domain-containing protein); A0A453H959 (Uncharacterized protein); A0A453HIQ5 (Uncharacterized protein); A0A453I0W6 (Uncharacterized protein); A0A453I3F9 (Uncharacterized protein); A0A453JDG0 (Uncharacterized protein); A0A453JEJ4 (X8 domain-containing protein); A0A453K386 (SWIB domain-containing protein); A0A453K769 (Uncharacterized protein); A0A453KH45 (SWIB domain-containing protein); A0A453LEH4 (Uncharacterized protein); A0A453LUE2 (Uncharacterized protein); A0A453LVJ9 (SWIB domain-containing protein); A0A453LW25 (Uncharacterized protein); A0A453LZF9 (Uncharacterized protein); A0A453M144 (X8 domain-containing protein); A0A453MUI3 (Uncharacterized protein); A0A453NKJ9 (Uncharacterized protein); A0A453NN85 (Uncharacterized protein); A0A453NUU0 (Uncharacterized protein); A0A453NYW1 (Uncharacterized protein); A0A453RA93 (Uncharacterized protein); A0A453RJ17 (Uncharacterized protein)
Mixed, incl. SWIB/MDM2 domain, and SMARCC, C-terminal: A0A452XYF3 (Uncharacterized protein); A0A452YLT6 (Uncharacterized protein); A0A452YZF1 (Uncharacterized protein); A0A453BUS4 (SWIB domain-containing protein); A0A453C7P8 (Uncharacterized protein); A0A453DHC0 (Uncharacterized protein); A0A453EZ66 (Uncharacterized protein); A0A453F827 (Uncharacterized protein); A0A453G747 (Uncharacterized protein); A0A453GLI6 (Uncharacterized protein); A0A453GQW8 (X8 domain-containing protein); A0A453H0Y5 (X8 domain-containing protein); A0A453H959 (Uncharacterized protein); A0A453HIQ5 (Uncharacterized protein); A0A453I3F9 (Uncharacterized protein); A0A453JDG0 (Uncharacterized protein); A0A453JEJ4 (X8 domain-containing protein); A0A453K769 (Uncharacterized protein); A0A453KH45 (SWIB domain-containing protein); A0A453LEH4 (Uncharacterized protein); A0A453LUE2 (Uncharacterized protein); A0A453LW25 (Uncharacterized protein); A0A453LZF9 (Uncharacterized protein); A0A453M144 (X8 domain-containing protein); A0A453MUI3 (Uncharacterized protein); A0A453NKJ9 (Uncharacterized protein); A0A453NN85 (Uncharacterized protein); A0A453NUU0 (Uncharacterized protein); A0A453NYW1 (Uncharacterized protein); A0A453RA93 (Uncharacterized protein); A0A453RJ17 (Uncharacterized protein)
Mixed, incl. SWI/SNF complex, and SWIB/MDM2 domain: A0A452XYF3 (Uncharacterized protein); A0A452YLT6 (Uncharacterized protein); A0A453BUS4 (SWIB domain-containing protein); A0A453C7P8 (Uncharacterized protein); A0A453DHC0 (Uncharacterized protein); A0A453EZ66 (Uncharacterized protein); A0A453F827 (Uncharacterized protein); A0A453G747 (Uncharacterized protein); A0A453GLI6 (Uncharacterized protein); A0A453H959 (Uncharacterized protein); A0A453HIQ5 (Uncharacterized protein); A0A453I3F9 (Uncharacterized protein); A0A453JDG0 (Uncharacterized protein); A0A453JEJ4 (X8 domain-containing protein); A0A453K769 (Uncharacterized protein); A0A453LEH4 (Uncharacterized protein); A0A453LUE2 (Uncharacterized protein); A0A453LZF9 (Uncharacterized protein); A0A453M144 (X8 domain-containing protein); A0A453MUI3 (Uncharacterized protein); A0A453NKJ9 (Uncharacterized protein); A0A453NN85 (Uncharacterized protein); A0A453NUU0 (Uncharacterized protein); A0A453NYW1 (Uncharacterized protein); A0A453RA93 (Uncharacterized protein); A0A453RJ17 (Uncharacterized protein)
Mixed, incl. SWI/SNF complex, and GYF domain: A0A452XYF3 (Uncharacterized protein); A0A453BUS4 (SWIB domain-containing protein); A0A453C7P8 (Uncharacterized protein); A0A453DHC0 (Uncharacterized protein); A0A453F827 (Uncharacterized protein); A0A453G747 (Uncharacterized protein); A0A453GLI6 (Uncharacterized protein); A0A453H959 (Uncharacterized protein); A0A453HIQ5 (Uncharacterized protein); A0A453JDG0 (Uncharacterized protein); A0A453JEJ4 (X8 domain-containing protein); A0A453LEH4 (Uncharacterized protein); A0A453LUE2 (Uncharacterized protein); A0A453LZF9 (Uncharacterized protein); A0A453MUI3 (Uncharacterized protein); A0A453NKJ9 (Uncharacterized protein); A0A453NN85 (Uncharacterized protein); A0A453NUU0 (Uncharacterized protein); A0A453NYW1 (Uncharacterized protein); A0A453RA93 (Uncharacterized protein)
Mixed, incl. SWI/SNF complex, and GYF domain: A0A452XYF3 (Uncharacterized protein); A0A453BUS4 (SWIB domain-containing protein); A0A453C7P8 (Uncharacterized protein); A0A453G747 (Uncharacterized protein); A0A453GLI6 (Uncharacterized protein); A0A453HIQ5 (Uncharacterized protein); A0A453JDG0 (Uncharacterized protein); A0A453JEJ4 (X8 domain-containing protein); A0A453LUE2 (Uncharacterized protein); A0A453LZF9 (Uncharacterized protein); A0A453NN85 (Uncharacterized protein); A0A453NYW1 (Uncharacterized protein)
SWI/SNF complex, and RMTs methylate histone arginines: A0A453BUS4 (SWIB domain-containing protein); A0A453HIQ5 (Uncharacterized protein); A0A453JEJ4 (X8 domain-containing protein); A0A453LUE2 (Uncharacterized protein); A0A453NYW1 (Uncharacterized protein)
Mixed, incl. Snf2, ATP coupling domain, and BRIGHT, ARID (A/T-rich interaction domain) domain: A0A453DHC0 (Uncharacterized protein); A0A453F827 (Uncharacterized protein); A0A453NKJ9 (Uncharacterized protein); A0A453NUU0 (Uncharacterized protein); A0A453RA93 (Uncharacterized protein)
Mixed, incl. Mitochondrial ribosome, and Tim44-like domain: A0A452XDD3 (Uncharacterized protein); A0A452XDH6 (Ribosomal_L2_C domain-containing protein); A0A452XML2 (Uncharacterized protein); A0A452YME1 (Uncharacterized protein); A0A452Z3Y2 (Ribosomal_S7 domain-containing protein); A0A453AWD2 (Tim44 domain-containing protein); A0A453FW79 (Uncharacterized protein); A0A453H6N9 (Uncharacterized protein); A0A453HJR4 (Uncharacterized protein); A0A453II48 (RF_PROK_I domain-containing protein); A0A453JFX1 (Uncharacterized protein); A0A453JTE9 (Uncharacterized protein); A0A453M6W5 (Uncharacterized protein); A0A453P3K5 (Uncharacterized protein); A0A453QI76 (Uncharacterized protein); A0A453RR34 (Uncharacterized protein); A0A453RVP7 (Tr-type G domain-containing protein); A0A453SG95 (Nucleoside diphosphate kinase)
Glycosyl transferase, family 48, and Glucan endo-1,3-beta-D-glucosidase activity: A0A452Z7T1 (Uncharacterized protein); A0A452ZNP9 (X8 domain-containing protein); A0A453EUF1 (FKS1_dom1 domain-containing protein); A0A453F7K9 (FKS1_dom1 domain-containing protein); A0A453FJ27 (FKS1_dom1 domain-containing protein); A0A453J261 (FKS1_dom1 domain-containing protein); A0A453J6J8 (Uncharacterized protein); A0A453JMH7 (X8 domain-containing protein); A0A453L008 (X8 domain-containing protein); A0A453N9C5 (X8 domain-containing protein); A0A453NJ19 (FKS1_dom1 domain-containing protein); A0A453PZM5 (X8 domain-containing protein); A0A453Q8B2 (FKS1_dom1 domain-containing protein); A0A453QDH4 (FKS1_dom1 domain-containing protein); A0A453QXZ6 (FKS1_dom1 domain-containing protein); A0A453RLT2 (X8 domain-containing protein); A0A453S4Z3 (Uncharacterized protein); A0A453TCG5 (FKS1_dom1 domain-containing protein)
1,3-beta-D-glucan synthase complex, and Glucan endo-1,3-beta-D-glucosidase activity: A0A452Z7T1 (Uncharacterized protein); A0A453EUF1 (FKS1_dom1 domain-containing protein); A0A453F7K9 (FKS1_dom1 domain-containing protein); A0A453FJ27 (FKS1_dom1 domain-containing protein); A0A453J261 (FKS1_dom1 domain-containing protein); A0A453J6J8 (Uncharacterized protein); A0A453L008 (X8 domain-containing protein); A0A453N9C5 (X8 domain-containing protein); A0A453PZM5 (X8 domain-containing protein); A0A453QDH4 (FKS1_dom1 domain-containing protein); A0A453S4Z3 (Uncharacterized protein); A0A453TCG5 (FKS1_dom1 domain-containing protein)
Vta1 like, and Glucan endo-1,3-beta-D-glucosidase activity: A0A452Z7T1 (Uncharacterized protein); A0A453EUF1 (FKS1_dom1 domain-containing protein); A0A453J261 (FKS1_dom1 domain-containing protein); A0A453PZM5 (X8 domain-containing protein); A0A453TCG5 (FKS1_dom1 domain-containing protein)
Mixed, incl. Nucleoside diphosphate kinase, and Ribosomal protein S16: A0A452XDD3 (Uncharacterized protein); A0A452XML2 (Uncharacterized protein); A0A453JFX1 (Uncharacterized protein); A0A453M6W5 (Uncharacterized protein); A0A453SG95 (Nucleoside diphosphate kinase)
1,3-beta-D-glucan synthase complex, and Glucan endo-1,3-beta-D-glucosidase activity: A0A453F7K9 (FKS1_dom1 domain-containing protein); A0A453J6J8 (Uncharacterized protein); A0A453N9C5 (X8 domain-containing protein); A0A453QDH4 (FKS1_dom1 domain-containing protein); A0A453S4Z3 (Uncharacterized protein)
Glucan endo-1,3-beta-D-glucosidase activity: A0A452XB12 (Uncharacterized protein); A0A452Y100 (Uncharacterized protein); A0A453B2K6 (Uncharacterized protein); A0A453GL04 (Uncharacterized protein); A0A453GL40 (Uncharacterized protein); A0A453GLF3 (Uncharacterized protein); A0A453GLF6 (Uncharacterized protein); A0A453GLH4 (Uncharacterized protein); A0A453GLP8 (Uncharacterized protein); A0A453GLQ4 (Uncharacterized protein); A0A453GLR9 (Uncharacterized protein); A0A453GLT8 (Uncharacterized protein); A0A453GLY1 (Uncharacterized protein); A0A453GLY3 (Uncharacterized protein); A0A453GM70 (Uncharacterized protein); A0A453GSF5 (Uncharacterized protein); A0A453H4G6 (Cupin type-1 domain-containing protein)
Glucan endo-1,3-beta-D-glucosidase activity: A0A452Y100 (Uncharacterized protein); A0A453B2K6 (Uncharacterized protein); A0A453GL04 (Uncharacterized protein); A0A453GL40 (Uncharacterized protein); A0A453GLF3 (Uncharacterized protein); A0A453GLP8 (Uncharacterized protein); A0A453GLR9 (Uncharacterized protein); A0A453GLT8 (Uncharacterized protein); A0A453GLY1 (Uncharacterized protein); A0A453GLY3 (Uncharacterized protein); A0A453GSF5 (Uncharacterized protein)
Glucan endo-1,3-beta-D-glucosidase activity: A0A452Y100 (Uncharacterized protein); A0A453GLF3 (Uncharacterized protein); A0A453GLP8 (Uncharacterized protein); A0A453GLT8 (Uncharacterized protein); A0A453GLY1 (Uncharacterized protein)
Lysine-acetylated histone binding, and Protein kinase CK2 complex: A0A452YV83 (Casein kinase II subunit beta); A0A452ZFR4 (RING-type domain-containing protein); A0A452ZKZ0 (Uncharacterized protein); A0A452ZR18 (Uncharacterized protein); A0A453BJF8 (Casein kinase II subunit beta); A0A453BPE8 (Protein kinase domain-containing protein); A0A453BVW0 (Uncharacterized protein); A0A453CAZ3 (Uncharacterized protein); A0A453CJM3 (Casein kinase II subunit beta); A0A453CSB3 (Uncharacterized protein); A0A453CZX3 (Uncharacterized protein); A0A453E1N3 (Uncharacterized protein); A0A453E9S1 (Uncharacterized protein); A0A453EEB3 (Uncharacterized protein); A0A453EED2 (Uncharacterized protein); A0A453F4S2 (Bromo domain-containing protein); A0A453FF47 (Uncharacterized protein); A0A453FQJ1 (RING-type domain-containing protein); A0A453IP37 (Protein kinase domain-containing protein); A0A453JBI7 (Casein kinase II subunit beta); A0A453KHG2 (Uncharacterized protein); A0A453KNS8 (Uncharacterized protein); A0A453KPH6 (Uncharacterized protein); A0A453L7I6 (Uncharacterized protein); A0A453L7M4 (Uncharacterized protein); A0A453LQN7 (RING-type domain-containing protein); A0A453LS44 (RING-type domain-containing protein); A0A453LVX0 (Protein kinase domain-containing protein); A0A453LVZ3 (Protein kinase domain-containing protein); A0A453M3B0 (RING-type domain-containing protein); A0A453N962 (Uncharacterized protein); A0A453NHW2 (Uncharacterized protein); A0A453NU24 (Uncharacterized protein); A0A453QKU3 (Uncharacterized protein); A0A453S3A8 (Bromo domain-containing protein); A0A453STL0 (Uncharacterized protein); A0A453T9Q6 (Bromo domain-containing protein)
Protein kinase CK2 complex, and Lysine-acetylated histone binding: A0A452YV83 (Casein kinase II subunit beta); A0A452ZFR4 (RING-type domain-containing protein); A0A452ZR18 (Uncharacterized protein); A0A453BJF8 (Casein kinase II subunit beta); A0A453BPE8 (Protein kinase domain-containing protein); A0A453BVW0 (Uncharacterized protein); A0A453CJM3 (Casein kinase II subunit beta); A0A453EEB3 (Uncharacterized protein); A0A453EED2 (Uncharacterized protein); A0A453F4S2 (Bromo domain-containing protein); A0A453FQJ1 (RING-type domain-containing protein); A0A453IP37 (Protein kinase domain-containing protein); A0A453JBI7 (Casein kinase II subunit beta); A0A453KPH6 (Uncharacterized protein); A0A453L7I6 (Uncharacterized protein); A0A453LQN7 (RING-type domain-containing protein); A0A453LS44 (RING-type domain-containing protein); A0A453LVX0 (Protein kinase domain-containing protein); A0A453LVZ3 (Protein kinase domain-containing protein); A0A453M3B0 (RING-type domain-containing protein); A0A453N962 (Uncharacterized protein); A0A453NHW2 (Uncharacterized protein); A0A453QKU3 (Uncharacterized protein)
Protein kinase CK2 complex, and E3 ubiquitin protein ligase DRIP1-like: A0A452YV83 (Casein kinase II subunit beta); A0A452ZFR4 (RING-type domain-containing protein); A0A453BJF8 (Casein kinase II subunit beta); A0A453BPE8 (Protein kinase domain-containing protein); A0A453BVW0 (Uncharacterized protein); A0A453CJM3 (Casein kinase II subunit beta); A0A453EED2 (Uncharacterized protein); A0A453F4S2 (Bromo domain-containing protein); A0A453FQJ1 (RING-type domain-containing protein); A0A453IP37 (Protein kinase domain-containing protein); A0A453JBI7 (Casein kinase II subunit beta); A0A453L7I6 (Uncharacterized protein); A0A453LQN7 (RING-type domain-containing protein); A0A453LS44 (RING-type domain-containing protein); A0A453LVX0 (Protein kinase domain-containing protein); A0A453LVZ3 (Protein kinase domain-containing protein); A0A453M3B0 (RING-type domain-containing protein); A0A453N962 (Uncharacterized protein)
Protein kinase CK2 complex, and E3 ubiquitin protein ligase DRIP1-like: A0A452YV83 (Casein kinase II subunit beta); A0A452ZFR4 (RING-type domain-containing protein); A0A453BJF8 (Casein kinase II subunit beta); A0A453BPE8 (Protein kinase domain-containing protein); A0A453CJM3 (Casein kinase II subunit beta); A0A453FQJ1 (RING-type domain-containing protein); A0A453IP37 (Protein kinase domain-containing protein); A0A453JBI7 (Casein kinase II subunit beta); A0A453LQN7 (RING-type domain-containing protein); A0A453LS44 (RING-type domain-containing protein); A0A453LVX0 (Protein kinase domain-containing protein); A0A453LVZ3 (Protein kinase domain-containing protein); A0A453M3B0 (RING-type domain-containing protein)
